AGORA2 Paenibacillus barengoltzii G22: Glutamate metabolism
Organism: Paenibacillus barengoltzii G22
11 reactions and 16 genes.
Reactions are grouped by the subsystem they have in other AGORA2 strains.

1. glutamate racemase (GLUR), EC 5.1.1.3
   D-Glutamate <-> L-glutamate  (cytoplasm)
   Genes: 1235795.3.2039.peg or 1235795.3.2290.peg

2. Glutamine Synthetase (GLNS), EC 6.3.1.2
   ATP + L-glutamate + Ammonium -> ADP + L-glutamine + H+ + phosphate  (cytoplasm)
   Genes: 1235795.3.1469_18.peg or 1235795.3.2433_18.peg

3. glutaminase (GLUN), EC 1.4.1.13, 1.4.7.1, 3.5.1.2, 3.5.1.38, 4.3.3.6, 6.3.4.2, 6.3.5.2, 6.3.5.4, 6.3.5.5
   L-glutamine + H2O -> L-glutamate + Ammonium  (cytoplasm)
   Genes: 1235795.3.1680.peg

4. Glutamate Decarboxylase (GLUDC), EC 4.1.1.15
   L-glutamate + H+ -> 4-Aminobutanoate + CO2  (cytoplasm)
   Genes: g.31355.CDS.590 or g.31355.CDS.4296

5. glutamate dehydrogenase (NAD) (GLUDxi), EC 1.4.1.4
   L-glutamate + H2O + NAD+ -> 2-Oxoglutarate + H+ + NADH + Ammonium  (cytoplasm)
   Genes: 1235795.3.3958_6.peg

6. glutamate dehydrogenase (NADP) (GLUDy), EC 1.4.1.4
   L-glutamate + H2O + NADP+ <-> 2-Oxoglutarate + H+ + NADPH + Ammonium  (cytoplasm)
   Genes: 1235795.3.3840_8.peg

7. L-Glutamate:NADP+ oxidoreductase (transaminating) (GLUOX), EC 1.4.1.13
   2 L-glutamate + NADP+ <-> 2-Oxoglutarate + L-glutamine + H+ + NADPH  (cytoplasm)
   Genes: g.31355.CDS.1653 and g.31355.CDS.2746

8. glutamate synthase (NADH2) (GLUSx), EC 1.4.1.13
   2-Oxoglutarate + L-glutamine + H+ + NADH -> 2 L-glutamate + NAD+  (cytoplasm)
   Genes: 1235795.3.1510_2.peg or 1235795.3.2727_1.peg

9. glutamate synthase (NADPH) (GLUSy), EC 1.4.1.13
   2-Oxoglutarate + L-glutamine + H+ + NADPH -> 2 L-glutamate + NADP+  (cytoplasm)
   Genes: 1235795.3.peg.1510 or 1235795.3.peg.2727

10. 1-pyrroline-5-carboxylate dehydrogenase (P5CD), EC 1.5.1.12
   1-Pyrroline-5-carboxylate + 2 H2O + NAD+ -> L-glutamate + H+ + NADH  (cytoplasm)
   Genes: g.31355.CDS.3939

11. 1-pyrroline-5-carboxylate dehydrogenase (PUTA3), EC 1.5.1.12
   L-Glutamate 5-semialdehyde + H2O + NAD+ -> L-glutamate + 2 H+ + NADH  (cytoplasm)
   Genes: g.31355.CDS.3939

Genes: 1235795.3.1469_18.peg, 1235795.3.2433_18.peg, g.31355.CDS.590, g.31355.CDS.4296, 1235795.3.3958_6.peg, 1235795.3.3840_8.peg, 1235795.3.1680.peg, g.31355.CDS.1653, g.31355.CDS.2746, 1235795.3.2039.peg, 1235795.3.2290.peg, 1235795.3.1510_2.peg, 1235795.3.2727_1.peg, 1235795.3.peg.1510, 1235795.3.peg.2727, g.31355.CDS.3939